Molybdopterin biosynthesis in Fibrisoma montanum

Class: Cofactor biosynthesis. Proteins placed by automatic annotation (unreviewed entries).

Member: molybdopterin adenylyltransferase (EC 2.7.7.75). Genes: DYU11_04625 (A0A418MJR9)
  molybdopterin + ATP + H(+) = adenylyl-molybdopterin + diphosphate [RHEA:31331]
Member: molybdopterin molybdotransferase (EC 2.10.1.1). Genes: DYU11_09695 (A0A418MFM5)
  adenylyl-molybdopterin + molybdate = Mo-molybdopterin + AMP + H(+) [RHEA:35047]
Member: GTP 3',8-cyclase (EC 4.1.99.22). Genes: moaA (DYU11_26595, A0A418M0F9)
  GTP + AH2 + S-adenosyl-L-methionine = (8S)-3',8-cyclo-7,8-dihydroguanosine 5'-triphosphate + 5'-deoxyadenosine + L-methionine + A + H(+) [RHEA:49576]
Member: cyclic pyranopterin monophosphate synthase (EC 4.6.1.17). Genes: moaC (DYU11_09700, A0A418MFH6)
  (8S)-3',8-cyclo-7,8-dihydroguanosine 5'-triphosphate = cyclic pyranopterin phosphate + diphosphate [RHEA:49580]
Other members. Genes: moaD (DYU11_21350, A0A418M495)
